# Non-homologous end-joining - Desulfitobacterium dehalogenans
KEGG pathway ddh03450
Organism: Desulfitobacterium dehalogenans (Prokaryotes > Bacteria > Clostridia > Desulfitobacterium)
Genes are placed on KEGG's reference pathway by orthology. The organism may not use every step.
Class: Genetic Information Processing > Replication and repair

[Genes]
- Desde_3118: Ku protein [K10979]
- Desde_0514: ATP-dependent DNA ligase LigD polymerase module [K01971; EC 6.5.1.1]
